Organism: Physcomitrium patens
Source: MapMan bin assignment (PLAZA 5.0)

E3 ubiquitin ligase component LTN1 (1):
LOC112288515

Component RQC1 (2):
LOC112288562 LOC112295978

Component RQC2 (1):
LOC112283642

MapMan bin: Protein biosynthesis > mRNA quality control > NGD No-Go Decay > Ribosome-associated Quality Control (RQC) complex
Identifier: 17.3.3.2
Parent bin: Protein biosynthesis > mRNA quality control > NGD No-Go Decay
Child terms with annotated genes: Protein biosynthesis > mRNA quality control > NGD No-Go Decay > Ribosome-associated Quality Control (RQC) complex > E3 ubiquitin ligase component LTN1 (1); Protein biosynthesis > mRNA quality control > NGD No-Go Decay > Ribosome-associated Quality Control (RQC) complex > component RQC1 (2); Protein biosynthesis > mRNA quality control > NGD No-Go Decay > Ribosome-associated Quality Control (RQC) complex > component RQC2 (1)
